Pyrimidine metabolism - Vulcanisaeta distributa
KEGG pathway vdi00240
Organism: Vulcanisaeta distributa (Prokaryotes > Archaea > Thermoproteota > Vulcanisaeta)
The steps and any description are KEGG's general ones. This genome's genes are matched to them by orthology.
Class: Metabolism > Nucleotide metabolism

De novo pyrimidine biosynthesis, glutamine (+ PRPP) => UMP (module M00051, complete in this genome):
(1) L-Glutamine => Carbamoyl phosphate. 2 ATP + L-Glutamine + HCO3- + H2O <=> 2 ADP + Orthophosphate + L-Glutamate + Carbamoyl phosphate (R00575, EC 6.3.5.5). Catalysed by carbamoyl-phosphate synthase large subunit: Vdis_0205; carbamoyl-phosphate synthase small subunit: Vdis_0204.
(2) Carbamoyl phosphate => N-Carbamoyl-L-aspartate. Carbamoyl phosphate + L-Aspartate <=> Orthophosphate + N-Carbamoyl-L-aspartate (R01397, EC 2.1.3.2). Catalysed by aspartate carbamoyltransferase catalytic subunit: Vdis_1104; aspartate carbamoyltransferase regulatory subunit: Vdis_1105.
(3) N-Carbamoyl-L-aspartate <=> (S)-Dihydroorotate. (S)-Dihydroorotate + H2O <=> N-Carbamoyl-L-aspartate (R01993, EC 3.5.2.3). Catalysed by dihydroorotase: Vdis_0234.
(4) (S)-Dihydroorotate <=> Orotate. (S)-Dihydroorotate + Fumarate <=> Orotate + Succinate (R01867, EC 1.3.98.1). Catalysed by dihydroorotate dehydrogenase (fumarate): Vdis_1107.
(5) Orotate + 5-Phospho-alpha-D-ribose 1-diphosphate <=> Orotidine 5'-phosphate. Orotidine 5'-phosphate + Diphosphate <=> Orotate + 5-Phospho-alpha-D-ribose 1-diphosphate (R01870, EC 2.4.2.10). Catalysed by orotate phosphoribosyltransferase: Vdis_1106.
(6) Orotidine 5'-phosphate => UMP. Orotidine 5'-phosphate <=> UMP + CO2 (R00965, EC 4.1.1.23). Catalysed by orotidine-5'-phosphate decarboxylase: Vdis_1308.

Pyrimidine ribonucleotide biosynthesis, UMP => UDP/UTP,CDP/CTP (module M00052, complete in this genome):
(1) UMP <=> UDP. ATP + UMP <=> ADP + UDP (R00158, EC 2.7.4.22). Catalysed by uridylate kinase: Vdis_2456.
(2) UDP <=> UTP. ATP + UDP <=> ADP + UTP (R00156, EC 2.7.4.6). Catalysed by nucleoside-diphosphate kinase: Vdis_2035.
(3) UTP => CTP. ATP + UTP + Ammonia <=> ADP + Orthophosphate + CTP (R00571, EC 6.3.4.2). Catalysed by CTP synthase: Vdis_2344. Alternatively: ATP + UTP + L-Glutamine + H2O <=> ADP + Orthophosphate + CTP + L-Glutamate (R00573, EC 6.3.4.2). Catalysed by CTP synthase: Vdis_2344.
(4) CTP <=> CDP. ATP + CDP <=> ADP + CTP (R00570, EC 2.7.4.6). Catalysed by nucleoside-diphosphate kinase: Vdis_2035.

Pyrimidine deoxyribonucleotide biosynthesis, UDP => dTTP (module M00938, partly present):
(1) UDP => dUDP. dUDP + Thioredoxin disulfide + H2O <=> Thioredoxin + UDP (R02018, EC 1.17.4.1). Catalysed by ribonucleoside-diphosphate reductase alpha chain: Vdis_2268.
(2) dUDP <=> dUTP. ATP + dUDP <=> ADP + dUTP (R02331, EC 2.7.4.6). Catalysed by nucleoside-diphosphate kinase: Vdis_2035.
(3) dUTP => dUMP. Reaction R02100. No gene is listed for this step.
(4) dUMP => dTMP. 5,10-Methylenetetrahydrofolate + dUMP + NADPH + H+ <=> Tetrahydrofolate + dTMP + NADP+ (R06613, EC 2.1.1.148). Catalysed by thymidylate synthase (FAD): Vdis_1532.
(5) dTMP => dTDP. ATP + dTMP <=> ADP + dTDP (R02094, EC 2.7.4.9). Catalysed by dTMP kinase: Vdis_1465.
(6) dTDP <=> dTTP. ATP + dTDP <=> ADP + dTTP (R02093, EC 2.7.4.6). Catalysed by nucleoside-diphosphate kinase: Vdis_2035.

Deoxyribonucleotide biosynthesis, ADP/GDP/CDP/UDP => dATP/dGTP/dCTP/dUTP (module M00053, partly present):
(1) ADP => dADP. dADP + Thioredoxin disulfide + H2O <=> Thioredoxin + ADP (R02017, EC 1.17.4.1). Catalysed by ribonucleoside-diphosphate reductase alpha chain: Vdis_2268.
(2) dADP => dATP. ATP + dADP <=> ADP + dATP (R01137, EC 2.7.4.6). Catalysed by nucleoside-diphosphate kinase: Vdis_2035.
(3) New starting compound: GDP => dGDP. dGDP + Thioredoxin disulfide + H2O <=> GDP + Thioredoxin (R02019, EC 1.17.4.1). Catalysed by ribonucleoside-diphosphate reductase alpha chain: Vdis_2268.
(4) dGDP => dGTP. ATP + dGDP <=> ADP + dGTP (R01857, EC 2.7.4.6). Catalysed by nucleoside-diphosphate kinase: Vdis_2035.
(5) New starting compound: CDP => dCDP. dCDP + Thioredoxin disulfide + H2O <=> Thioredoxin + CDP (R02024, EC 1.17.4.1). Catalysed by ribonucleoside-diphosphate reductase alpha chain: Vdis_2268.
(6) dCDP <=> dCTP. ATP + dCDP <=> ADP + dCTP (R02326, EC 2.7.4.6). Catalysed by nucleoside-diphosphate kinase: Vdis_2035.
(7) New starting compound: UDP => dUDP. Reaction R02018 (Vdis_2268), as in step 1 of module M00938.
(8) dUDP <=> dUTP. Reaction R02331 (Vdis_2035), as in step 2 of module M00938.

Further reactions:
  Uracil => UMP. UMP + Diphosphate <=> Uracil + 5-Phospho-alpha-D-ribose 1-diphosphate (R00966, EC 2.4.2.9). Catalysed by uracil phosphoribosyltransferase: Vdis_0748.
  UMP => Uridine. UMP + H2O <=> Uridine + Orthophosphate (R00963, EC 3.1.3.5). Catalysed by 5'/3'-nucleotidase: Vdis_1284.
  Uridine <=> Uracil. Uridine + Orthophosphate <=> Uracil + alpha-D-Ribose 1-phosphate (R01876, EC 2.4.2.3). Catalysed by uridine phosphorylase: Vdis_1659.
  dUMP => dUDP. ATP + dUMP <=> ADP + dUDP (R02098, EC 2.7.4.9). Catalysed by dTMP kinase: Vdis_1465.
  dUMP => Deoxyuridine. dUMP + H2O <=> Deoxyuridine + Orthophosphate (R02102, EC 3.1.3.5). Catalysed by 5'/3'-nucleotidase: Vdis_1284.
  Deoxyuridine <=> Uracil. Deoxyuridine + Orthophosphate <=> Uracil + 2-Deoxy-D-ribose 1-phosphate (R02484, EC 2.4.2.3). Catalysed by uridine phosphorylase: Vdis_1659.
  dTMP => Thymidine. dTMP + H2O <=> Thymidine + Orthophosphate (R01569, EC 3.1.3.5). Catalysed by 5'/3'-nucleotidase: Vdis_1284.
  CMP => Cytidine. CMP + H2O <=> Cytidine + Orthophosphate (R00511, EC 3.1.3.5). Catalysed by 5'/3'-nucleotidase: Vdis_1284.
  CMP <=> CDP. ATP + CMP <=> ADP + CDP (R00512, EC 2.7.4.25). Catalysed by CMP/dCMP kinase: Vdis_0729.
  dCMP => Deoxycytidine. dCMP + H2O <=> Deoxycytidine + Orthophosphate (R01664, EC 3.1.3.5). Catalysed by 5'/3'-nucleotidase: Vdis_1284.
  dCMP <=> dCDP. ATP + dCMP <=> ADP + dCDP (R01665, EC 2.7.4.25). Catalysed by CMP/dCMP kinase: Vdis_0729.
  2'-Deoxy-5-hydroxymethylcytidine-5'-diphosphate => 2'-Deoxy-5-hydroxymethylcytidine-5'-triphosphate. 2'-Deoxy-5-hydroxymethylcytidine-5'-diphosphate + ATP <=> 2'-Deoxy-5-hydroxymethylcytidine-5'-triphosphate + ADP (R00139, EC 2.7.4.6). Catalysed by nucleoside-diphosphate kinase: Vdis_2035.
  Deoxycytidine => Deoxyuridine. Deoxycytidine + H2O <=> Deoxyuridine + Ammonia (R02485, EC 3.5.4.5). Catalysed by cytidine deaminase: Vdis_2201.
  dCTP => dUTP. dCTP + H2O <=> dUTP + Ammonia (R02325, EC 3.5.4.13). Catalysed by dCTP deaminase: Vdis_1869.
  Cytidine => Uridine. Cytidine + H2O <=> Uridine + Ammonia (R01878, EC 3.5.4.5). Catalysed by cytidine deaminase: Vdis_2201.
  3'-UMP => Uridine. 3'-UMP + H2O <=> Uridine + Orthophosphate (R01877, EC 3.1.3.6). Catalysed by 5'/3'-nucleotidase: Vdis_1284.
  3'-CMP => Cytidine. 3'-CMP + H2O <=> Cytidine + Orthophosphate (R02370, EC 3.1.3.6). Catalysed by 5'/3'-nucleotidase: Vdis_1284.

Modules complete in this genome:
  De novo pyrimidine biosynthesis, glutamine (+ PRPP) => UMP (M00051)
  Pyrimidine ribonucleotide biosynthesis, UMP => UDP/UTP,CDP/CTP (M00052)
